Organism: Pseudoduganella namucuonensis. Proteins placed by automatic annotation (unreviewed entries).

Sub-pathway: S-adenosyl-L-methionine from L-methionine
Step 1 of 1: methionine adenosyltransferase (EC 2.5.1.6). Genes: metK (SAMN05216552_103136, A0A1I7LKJ3)
  L-methionine + ATP + H2O = S-adenosyl-L-methionine + phosphate + diphosphate [RHEA:21080]

Pathway: S-adenosyl-L-methionine biosynthesis (amino-acid biosynthesis) in Pseudoduganella namucuonensis.
